Myo-inositol biosynthesis in Powellomyces hirtus

Class: Polyol metabolism. Proteins placed by automatic annotation (unreviewed entries).

Sub-pathway: myo-inositol from D-glucose 6-phosphate
Step 1 of 2: inositol-3-phosphate synthase (EC 5.5.1.4). Genes: INO1 (PhCBS80983_g04678, A0A507DXH6)
  D-glucose 6-phosphate = 1D-myo-inositol 3-phosphate [RHEA:10716]
Step 2 of 2: inositol-phosphate phosphatase (EC 3.1.3.25). Genes: PHI674 (PhCBS80983_g00674, A0A507EDZ3)
  a myo-inositol phosphate + H2O = myo-inositol + phosphate [RHEA:24056]
